Pentose and glucuronate interconversions in Corynebacterium lowii
Subsystem of 1544413.3 (emmamglass/ProbioticsAndWomensHealth), a genome-scale metabolic model of Corynebacterium lowii. It holds 4 reactions and 6 genes.
The model file names no subsystems; reactions are grouped by the subsystem or pathway that their identifiers have in BiGG, VMH, KEGG or MetaCyc, so a group may be only a fragment of its pathway.
The model names genes by KEGG entries, such as cstr:CBE89_06195. These are probably homologs, not this organism's own genes.

- D-Lyxulose + ATP ⇌ D-Xylulose5-phosphate + ADP + H+ in the cytosol. Xylulokinase (EC 2.7.1.17), encoded by cstr:CBE89_06195 or cfk:CFRA_08005 or cfc:CFLV_08185.
- D-Altronate + NAD ⇌ D-Tagaturonate + NADH + H+ in the cytosol. D-Altronate:NAD+ 3-oxidoreductase (EC 1.1.1.58), encoded by sbu:SpiBuddy_3010.
- UTP + Glucose-1-phosphate ⇌ PPi + UDP-glucose in the cytosol. GALU (EC 2.7.7.9), encoded by cfk:CFRA_03600.
- 2,5-Dioxopentanoate + H2O + NADP ⇌ NADPH + 2-Oxoglutarate + 2 H+ in the cytosol. 2,5-dioxopentanoate:NADP+ 5-oxidoreductase (EC 1.2.1.26, 1.2.1.3), encoded by sld:T261_0279.

Genes: cstr:CBE89_06195, cfk:CFRA_08005, cfc:CFLV_08185, sbu:SpiBuddy_3010, cfk:CFRA_03600, sld:T261_0279